# Exopolysaccharide biosynthesis - Streptococcus zhangguiae
KEGG pathway szg00543
Organism: Streptococcus zhangguiae (Prokaryotes > Bacteria > Bacilli > Streptococcus)
The steps and any description are KEGG's general ones. This genome's genes are matched to them by orthology.
Only part of this genome's gene assignments is listed here.
Class: Metabolism > Glycan biosynthesis and metabolism

Extracellular polysaccharides or exopolysaccharides (EPS) are diverse macromolecules synthesized by microorganisms and secreted into the surrounding environment. Major parts of biofilms for bacterial communities are formed by exopolysaccharides, such as colonic acid, alginate, Psl polysaccharide, poly-N-acetyl-glucosamine and vibrio polysaccharide. Other examples of EPSs include amylovoran and stewartan in plant-pathogenic bacteria, as well as industrially used xanthan.

## Genes
- cysE (J5M87_08485): serine O-acetyltransferase [K00640; EC 2.3.1.30]
- J5M87_01805: undecaprenyl/decaprenyl-phosphate alpha-N-acetylglucosaminyl 1-phosphate transferase [K02851; EC 2.7.8.33, 2.7.8.35]
